DNA replication in Trinickia symbiotica

Class: Genetic information processing. Proteins placed by automatic annotation (unreviewed entries).

Member: ribonucleoside-diphosphate reductase (EC 1.17.4.1). Genes: C0Z20_23170 (A0A2N7WYK3), C0Z20_23175 (A0A2N7WYN4)
  a 2'-deoxyribonucleoside 5'-diphosphate + [thioredoxin]-disulfide + H2O = a ribonucleoside 5'-diphosphate + [thioredoxin]-dithiol [RHEA:23252]
